RNA degradation - Mixta calida
KEGG pathway pcd03018
Organism: Mixta calida (Prokaryotes > Bacteria > Enterobacteria > Mixta)
The steps and any description are KEGG's general ones. This genome's genes are matched to them by orthology.
Class: Genetic Information Processing > Folding, sorting and degradation

Genes:
  C2E16_16965: RNA pyrophosphohydrolase [K08311; EC 3.6.1.-]
  C2E16_08265: ribonuclease E [K08300; EC 3.1.26.12]
  C2E16_19805: ATP-dependent RNA helicase RhlB [K03732; EC 5.6.2.7]
  C2E16_16700: phosphopyruvate hydratase [K01689; EC 4.2.1.11]
  pnp (C2E16_02825): polyribonucleotide nucleotidyltransferase [K00962; EC 2.7.7.8]
  C2E16_06880: ATP-dependent RNA helicase RhlE [K11927; EC 5.6.2.7]
  C2E16_18455: ribonuclease R [K12573; EC 3.1.13.1]
  C2E16_02835: DEAD/DEAH family ATP-dependent RNA helicase [K05592; EC 5.6.2.7]
  C2E16_19605: DNA helicase RecQ [K03654; EC 5.6.2.4]
  rho (C2E16_19795): transcription termination factor Rho [K03628]
  pfkA (C2E16_20110): 6-phosphofructokinase [K00850; EC 2.7.1.11]
  C2E16_03965: molecular chaperone DnaK [K04043]
  groL (C2E16_18655): chaperonin GroEL [K04077; EC 5.6.1.7]
  C2E16_18495: RNA chaperone Hfq [K03666]
  ppk1 (C2E16_15505): polyphosphate kinase 1 [K00937; EC 2.7.4.1]
  C2E16_04545: polynucleotide adenylyltransferase PcnB [K00970; EC 2.7.7.19]
